Tyrosine metabolism in Clostridium isatidis DSM 15098
Subsystem of AGORA2 Clostridium isatidis DSM 15098, a genome-scale metabolic model of Clostridium isatidis DSM 15098, version 2.01. It holds 3 reactions and 5 genes.

1. prephenate dehydrogenase, EC 1.3.1.12
   Nicotinamide adenine dinucleotide + Prephenate => 3-(4-hydroxyphenyl)pyruvate + Carbon dioxide + Nicotinamide adenine dinucleotide - reduced  (cytosol)
   Genes: Clostridium_isatidis_DSM_15098__.RAST.CDS.1723

2. Tyrosine Transaminase, EC 2.6.1.1, 2.6.1.5, 2.6.1.57, 2.6.1.9
   2-Oxoglutarate + L-tyrosine <=> 3-(4-hydroxyphenyl)pyruvate + L-glutamate  (cytosol)
   Genes: (Clostridium_isatidis_DSM_15098__.RAST.CDS.1546 or Clostridium_isatidis_DSM_15098__.RAST.CDS.991 or Clostridium_isatidis_DSM_15098__.RAST.CDS.1321) or Clostridium_isatidis_DSM_15098__.RAST.CDS.1546 or (unknown gene and Clostridium_isatidis_DSM_15098__.RAST.CDS.2040)

3. PrephenateNADP+ oxidoreductase(decarboxylating), EC 1.3.1.13
   Nicotinamide adenine dinucleotide phosphate + Prephenate => 3-(4-hydroxyphenyl)pyruvate + Carbon dioxide + Nicotinamide adenine dinucleotide phosphate - reduced  (cytosol)
   Genes: Clostridium_isatidis_DSM_15098__.RAST.CDS.1723

Genes: Clostridium_isatidis_DSM_15098__.RAST.CDS.1723, Clostridium_isatidis_DSM_15098__.RAST.CDS.1546, Clostridium_isatidis_DSM_15098__.RAST.CDS.991, Clostridium_isatidis_DSM_15098__.RAST.CDS.1321, Clostridium_isatidis_DSM_15098__.RAST.CDS.2040